Starch and sucrose metabolism - Pyrus x bretschneideri (Chinese white pear)
KEGG pathway pxb00500
Organism: Pyrus x bretschneideri (Chinese white pear) (Eukaryotes > Plants > Eudicots > Rose family)
Projected from a reference pathway through KEGG orthologs, so not all of it need apply to this organism.
Class: Metabolism > Carbohydrate metabolism

Glycogen biosynthesis, glucose-1P => glycogen/starch (module M00854, complete in this genome):
1) D-Glucose 1-phosphate => UDP-glucose. UTP + D-Glucose 1-phosphate <=> Diphosphate + UDP-glucose (R00289, EC 2.7.7.9). Catalysed by UTP--glucose-1-phosphate uridylyltransferase: 103951651, 103959954, 103965014, 103956806.
2) UDP-glucose => Amylose. UDP-glucose + Amylose <=> UDP + Amylose (R00292, EC 2.4.1.242). Catalysed by granule-bound starch synthase: 103935950, 103950708, 103956358.
3) From the substrate of step 1: D-Glucose 1-phosphate => ADP-glucose. ATP + D-Glucose 1-phosphate <=> Diphosphate + ADP-glucose (R00948, EC 2.7.7.27). Catalysed by glucose-1-phosphate adenylyltransferase: 103928707, 103930811, 103934640, 103935632, 103937447, 103954124, 103954970, 103955376, 103956086, 103936905, 103967117.
4) ADP-glucose => Amylose. ADP-glucose + Amylose <=> ADP + Amylose (R02421, EC 2.4.1.21, 2.4.1.242). Catalysed by starch synthase: 103951060, 103943441, 103948179, 103937152, 103948046, 103950521, 103958150, 103964984, 103951254; granule-bound starch synthase: 103935950, 103950708, 103956358.
5) Amylose <=> Starch (R02110, EC 2.4.1.18). Catalysed by 1,4-alpha-glucan branching enzyme: 103946672, 103955206, 103944285.

Glycogen degradation, glycogen => glucose-6P (module M00855, partly present):
1) Starch => D-Glucose 1-phosphate. Starch + Orthophosphate <=> Amylose + D-Glucose 1-phosphate (R02111, EC 2.4.1.1). Catalysed by glycogen phosphorylase: 103929809, 103944266, 103955779, 103963234, 103951000; 4-alpha-glucanotransferase: 103935052, 103966218.
2) D-Glucose 1-phosphate <=> D-Glucose 6-phosphate (R08639, EC 5.4.2.2). Catalysed by phosphoglucomutase: 103943049, 103960494.

Further reactions:
  Starch => Maltodextrin. Starch + n H2O <=> (n+1) Maltodextrin (R11261, EC 3.2.1.68). Catalysed by isoamylase: 103933774, 103962304, 103939342, 103947557.
  D-Glucose => D-Glucose 6-phosphate. ATP + D-Glucose <=> ADP + D-Glucose 6-phosphate (R00299, EC 2.7.1.1). Catalysed by hexokinase: 103931050, 103927847, 103945771, 103945774, 103935714, 103943909, 103929541, 103964651, 103964178, 103955886.
  alpha,alpha-Trehalose => D-Glucose. alpha,alpha-Trehalose + H2O <=> 2 D-Glucose (R00010, EC 3.2.1.28). Catalysed by alpha,alpha-trehalase: 103949277.
  D-Glucose 6-phosphate <=> D-Fructose 6-phosphate (R00771, EC 5.3.1.9). Catalysed by glucose-6-phosphate isomerase: 103934542, 103954379, 103962764, 103955432.
  UDP-glucose + D-Glucose 6-phosphate => alpha,alpha'-Trehalose 6-phosphate. UDP-glucose + alpha-D-Glucose 6-phosphate <=> UDP + alpha,alpha'-Trehalose 6-phosphate (R02737, EC 2.4.1.15). Catalysed by trehalose 6-phosphate synthase/phosphatase: 103953507, 103951215, 103943092, 103943139, 103955131, 103965390, 103960443, 103944057.
  alpha,alpha'-Trehalose 6-phosphate => alpha,alpha-Trehalose. alpha,alpha'-Trehalose 6-phosphate + H2O <=> alpha,alpha-Trehalose + Orthophosphate (R02778, EC 3.1.3.12). Catalysed by trehalose 6-phosphate phosphatase: 103943455, 103948101, 103932672, 103959830, 103962209, 103958159, 103963400, 103959771, 103965858, 103961959, 103959051; trehalose 6-phosphate synthase/phosphatase: 103953507, 103951215, 103943092, 103943139, 103955131, 103965390, 103960443, 103944057.
  Cellobiose => D-Glucose. Cellobiose + H2O <=> 2 D-Glucose (R00306, EC 3.2.1.21). Catalysed by beta-glucosidase: 103947896, 103928851, 103937828, 103937829, 103937832, 103940910, 103946635, 103947239, 103947735, 108867268, 103928119, 103934975, 103962458, 103963694, 103938932, 103954663, 108867749, 103930045, 103950099; beta-glucosidase: 103929797, 103946210, 103934646, 103934651, 103934659, 103935301, 103935302, 103938585, 103938586, 103958118, 103958128, 108865427, 103946203; beta-glucosidase: 103939399, 103953667, 103966974, 103966991.
  Cellulose => Cellodextrin. Cellulose + H2O <=> Cellulose + Cellodextrin (R11307, EC 3.2.1.4). Catalysed by endoglucanase: EG2 (103949219), 103928398, 103928403, 103952871, 103943206, 103950680, 103938177, 103931993, 103929653, 103932681, 103965508, 103967200, 103940406, 103966933, 103963408, 103964215, 103956569, 108867179, EG4 (103943053), 103949220, 103966711.
  Cellodextrin => Cellobiose + D-Glucose. Cellodextrin + (n-2) H2O <=> (n-2) D-Glucose + Cellobiose (R02887, EC 3.2.1.21). Catalysed by beta-glucosidase: 103947896, 103928851, 103937828, 103937829, 103937832, 103940910, 103946635, 103947239, 103947735, 108867268, 103928119, 103934975, 103962458, 103963694, 103938932, 103954663, 108867749, 103930045, 103950099; beta-glucosidase: 103929797, 103946210, 103934646, 103934651, 103934659, 103935301, 103935302, 103938585, 103938586, 103958118, 103958128, 108865427, 103946203; beta-glucosidase: 103939399, 103953667, 103966974, 103966991.
  Cellodextrin <=> Cellobiose (R11308, EC 3.2.1.4). Catalysed by endoglucanase: EG2, 103928398, 103928403, 103952871, 103943206, 103950680, 103938177, 103931993, 103929653, 103932681, 103965508, 103967200, 103940406, 103966933, 103963408, 103964215, 103956569, 108867179, EG4, 103949220, 103966711.
  ADP-glucose => D-Glucose 1-phosphate. ADP-glucose + H2O <=> AMP + D-Glucose 1-phosphate (R00951, EC 3.6.1.21). Catalysed by ADP-sugar diphosphatase: 103962357.
  Starch <=> Dextrin + Maltose (R02112, EC 3.2.1.1, 3.2.1.2). Catalysed by alpha-amylase: 103951073, 103940334, 103940342, 103941903, 103941038, 103927258, 103950868, 103955697, 103955752; beta-amylase: 103944501, 103949270, 103935363, 103935932, 103932522, 103955548, 103933465, 103941625, 103961073.
  Maltose => D-Glucose. Maltose + H2O <=> 2 D-Glucose (R00028, EC 3.2.1.20). Catalysed by alpha-glucosidase: 103945100.
  Maltose => D-Glucose + Amylose. Amylose + n D-Glucose <=> n Maltose (R05196, EC 2.4.1.25). Catalysed by 4-alpha-glucanotransferase: 103935052, 103966218.
  Maltodextrin => Maltose. Maltodextrin + H2O <=> Maltose (R11262, EC 3.2.1.1, 3.2.1.2). Catalysed by alpha-amylase: 103951073, 103940334, 103940342, 103941903, 103941038, 103927258, 103950868, 103955697, 103955752; beta-amylase: 103944501, 103949270, 103935363, 103935932, 103932522, 103955548, 103933465, 103941625, 103961073.
  UDP-glucose => D-Glucose 1-phosphate. UDP-glucose + H2O <=> UMP + D-Glucose 1-phosphate (R00287, EC 3.6.1.9). Catalysed by ectonucleotide pyrophosphatase/phosphodiesterase family member 1/3: 103951848, 103943986.
  UDP-glucose => Sucrose 6'-phosphate. UDP-glucose + D-Fructose 6-phosphate <=> UDP + Sucrose 6'-phosphate (R00766, EC 2.4.1.14). Catalysed by sucrose-phosphate synthase: 103946723, 103949182, 103932736, 103932737, 103953884, 103956574, 103937917, 103952486.
  Sucrose 6'-phosphate => Sucrose. Sucrose 6'-phosphate + H2O <=> Sucrose + Orthophosphate (R00805, EC 3.1.3.24). Catalysed by sucrose-6-phosphatase: 103946090, 103940216, 103946089, 103952711.
  Sucrose => D-Glucose + D-Fructose. Sucrose + H2O <=> D-Fructose + D-Glucose (R00801, EC 3.2.1.20, 3.2.1.26). Catalysed by alpha-glucosidase: 103945100; beta-fructofuranosidase: 103941681, 103935817, 103935818, 103941840, 103932673, 103959831, 103961660, 103931897, 103963401, 103966443, 103966444, 103961960, 103956493.
  D-Fructose => D-Fructose 6-phosphate. ATP + D-Fructose <=> ADP + D-Fructose 6-phosphate (R00760, EC 2.7.1.1, 2.7.1.4). Catalysed by hexokinase: 103931050, 103927847, 103945771, 103945774, 103935714, 103943909, 103929541, 103964651, 103964178, 103955886; fructokinase: 103933335, 103927248, 103959887, 103960497, 103961015, 103964630.
  D-Fructose + UDP-glucose => Sucrose. UDP-glucose + D-Fructose <=> UDP + Sucrose (R00806, EC 2.4.1.13). Catalysed by sucrose synthase: 103946870, 103940505, 103940506, 103939687, 103943695, 103948072, 103933877, 103935319, 103935320, 103956794, 103956799, 103959924, 103959925, 103950289, 103967199.
  Sucrose 6-phosphate => D-Fructose + D-Glucose 6-phosphate. Sucrose 6-phosphate + H2O <=> D-Fructose + D-Glucose 6-phosphate (R03921, EC 3.2.1.26). Catalysed by beta-fructofuranosidase: 103941681, 103935817, 103935818, 103941840, 103932673, 103959831, 103961660, 103931897, 103963401, 103966443, 103966444, 103961960, 103956493.
  1,3-beta-D-Glucan => D-Glucose. 1,3-beta-D-Glucan + H2O <=> D-Glucose + 1,3-beta-D-Glucan (R00308, EC 3.2.1.39). Catalysed by glucan endo-1,3-beta-glucosidase 1/2/3: 103948192, 103949807, 103943068; glucan endo-1,3-beta-glucosidase 4: 103964441, 103954042; glucan endo-1,3-beta-glucosidase 5/6: 103953550, 103931153, 103965041.
  beta-D-Glucoside => D-Glucose. beta-D-Glucoside + H2O <=> D-Glucose + ROH (R03527, EC 3.2.1.21). Catalysed by beta-glucosidase: 103947896, 103928851, 103937828, 103937829, 103937832, 103940910, 103946635, 103947239, 103947735, 108867268, 103928119, 103934975, 103962458, 103963694, 103938932, 103954663, 108867749, 103930045, 103950099; beta-glucosidase: 103929797, 103946210, 103934646, 103934651, 103934659, 103935301, 103935302, 103938585, 103938586, 103958118, 103958128, 108865427, 103946203; beta-glucosidase: 103939399, 103953667, 103966974, 103966991.

Modules complete in this genome:
  Glycogen biosynthesis, glucose-1P => glycogen/starch (M00854)
